Selenocompound metabolism - Paenibacillus barcinonensis
KEGG pathway pbac00450
Organism: Paenibacillus barcinonensis (Prokaryotes > Bacteria > Bacilli > Paenibacillus)
Genes are placed on KEGG's reference pathway by orthology. The organism may not use every step.
Class: Metabolism > Metabolism of other amino acids

Reactions
* L-Selenocysteine => L-Alanine + Hydrogen selenide. L-Selenocysteine + Reduced acceptor <=> Hydrogen selenide + L-Alanine + Acceptor (R03599, EC 4.4.1.16). Catalysed by cysteine desulfurase / selenocysteine lyase: HUB98_25745.
* Selenate => Adenylyl selenate. ATP + Selenate <=> Diphosphate + Adenylyl selenate (R04929, EC 2.7.7.4). Catalysed by sulfate adenylyltransferase: sat (HUB98_13505).
* L-Selenocysteine => L-Selenocystathionine. O-Phosphorylhomoserine + L-Selenocysteine <=> L-Selenocystathionine + Orthophosphate (R04944, EC 2.5.1.48). Catalysed by cystathionine gamma-synthase: HUB98_25405.
* L-Selenocystathionine => Selenohomocysteine. L-Selenocystathionine + H2O <=> Selenohomocysteine + Ammonia + Pyruvate (R04941, EC 4.4.1.13). Catalysed by cysteine-S-conjugate beta-lyase: HUB98_25410; cysteine-S-conjugate beta-lyase: HUB98_22400, HUB98_07860.
* Selenohomocysteine => L-Selenomethionine. Selenohomocysteine + 5-Methyltetrahydropteroyltri-L-glutamate <=> L-Selenomethionine + Tetrahydropteroyltri-L-glutamate (R09365, EC 2.1.1.13, 2.1.1.14). Catalysed by 5-methyltetrahydrofolate--homocysteine methyltransferase: metH (HUB98_03575); 5-methyltetrahydropteroyltriglutamate--homocysteine methyltransferase: metE (HUB98_01200); methionine synthase / methylenetetrahydrofolate reductase (NADH): HUB98_07530.
* L-Selenomethionine => Selenomethionyl-tRNA(Met). ATP + L-Selenomethionine + tRNA(Met) <=> AMP + Diphosphate + Selenomethionyl-tRNA(Met) (R04773, EC 6.1.1.10). Catalysed by methionyl-tRNA synthetase: metG (HUB98_06960).
* L-Selenocysteine => L-Selenocystathionine. O-Succinyl-L-homoserine + L-Selenocysteine <=> L-Selenocystathionine + Succinate (R04946, EC 2.5.1.48). Catalysed by cystathionine gamma-synthase: HUB98_25405.
* Selenite => Hydrogen selenide. Hydrogen selenide + 3 NADP+ + 3 H2O <=> Selenite + 3 NADPH + 5 H+ (R03596, EC 1.8.1.9). Catalysed by thioredoxin reductase (NADPH): trxB (HUB98_17915), HUB98_28910, trxB (HUB98_12820).
* Methylselenic acid => Methaneselenol. 2 NADPH + 2 H+ + Methylselenic acid <=> 2 NADP+ + 2 H2O + Methaneselenol (R09372, EC 1.8.1.9). Catalysed by thioredoxin reductase (NADPH): trxB, HUB98_28910.
